Streptomycin biosynthesis - Polynucleobacter duraquae
KEGG pathway pdq00521
Organism: Polynucleobacter duraquae (Prokaryotes > Bacteria > Betaproteobacteria > Polynucleobacter)
The steps and any description are KEGG's general ones. This genome's genes are matched to them by orthology.
Class: Metabolism > Biosynthesis of other secondary metabolites

Streptomycin is an aminocyclitol-aminoglycoside antibiotic produced by Streptomyces griseus. Streptomycin consists of aminocyclitol (streptidine), 6-deoxyhexose (streptose), and N-methyl-L-glucosamine moieties, which are formed by independent biosynthetic pathways. All of the moieties are derived from D-glucose. The streptidine moiety is synthesized via myo-inositol, which is then oxidized at C-1 and transaminated to give scyllo-inosamine. After phosphorylation, the compound is transamidinated by arginine. The same procedure is repeated at the C-3 position. The streptose moiety is made from D-glucose via a dTDP-glucose pathway. The exact biosynthetic route for the N-methyl-L-glucosamine moiety is unknown, though the biosynthetic gene cluster have been proposed.

## dTDP-L-Rha biosynthesis, Glc-1P => dTDP-L-Rha (module M00793, complete in this genome)
Step 1: D-Glucose 1-phosphate => dTDP-glucose. dTTP + D-Glucose 1-phosphate <=> Diphosphate + dTDP-glucose (R02328, EC 2.7.7.24). Catalysed by glucose-1-phosphate thymidylyltransferase: CL55_00002640.
Step 2: dTDP-glucose => dTDP-4-oxo-6-deoxy-D-glucose. dTDP-glucose <=> dTDP-4-oxo-6-deoxy-D-glucose + H2O (R06513, EC 4.2.1.46). Catalysed by dTDP-glucose 4,6-dehydratase: CL55_00002620.
Step 3: dTDP-4-oxo-6-deoxy-D-glucose <=> dTDP-4-dehydro-beta-L-rhamnose (R06514, EC 5.1.3.13). Catalysed by dTDP-4-dehydrorhamnose 3,5-epimerase: CL55_00002650.
Step 4: dTDP-4-dehydro-beta-L-rhamnose => dTDP-L-rhamnose. dTDP-L-rhamnose + NADP+ <=> dTDP-4-dehydro-beta-L-rhamnose + NADPH + H+ (R02777, EC 1.1.1.133). Catalysed by dTDP-4-dehydrorhamnose reductase: CL55_00002630, CL55_00003330.

## Further reactions
D-Glucose 1-phosphate <=> D-Glucose 6-phosphate (R08639, EC 5.4.2.2). Catalysed by phosphomannomutase / phosphoglucomutase: CL55_00007120.
1D-myo-Inositol 3-phosphate => myo-Inositol. 1D-myo-Inositol 3-phosphate + H2O <=> myo-Inositol + Orthophosphate (R01187, EC 3.1.3.25). Catalysed by myo-inositol-1(or 4)-monophosphatase: CL55_00009710.

## Compounds on the reference map, across all species
D-Glucose; D-Glucose 6-phosphate; D-Glucose 1-phosphate; myo-Inositol; Streptomycin; dTDP-4-dehydro-beta-L-rhamnose; 2,4,6/3,5-Pentahydroxycyclohexanone; dTDP-glucose; Streptidine 6-phosphate; Streptomycin 6-phosphate; 1-Amino-1-deoxy-scyllo-inositol; Dihydrostreptomycin 6-phosphate; 1-Amino-1-deoxy-scyllo-inositol 4-phosphate; 1-Guanidino-1-deoxy-scyllo-inositol 4-phosphate; 1D-1-Guanidino-3-amino-1,3-dideoxy-scyllo-inositol; dTDP-L-rhamnose; dTDP-L-dihydrostreptose; 1D-myo-Inositol 3-phosphate; 1-Guanidino-1-deoxy-scyllo-inositol; 1D-1-Guanidino-1-deoxy-3-dehydro-scyllo-inositol; O-(1->4)-alpha-L-Dihydrostreptosyl-streptidine 6-phosphate; NDP-N-methyl-L-glucosamine; N1-Amidinostreptamine 6-phosphate; dTDP-4-oxo-6-deoxy-D-glucose

## Modules complete in this genome
dTDP-L-Rha biosynthesis, Glc-1P => dTDP-L-Rha (M00793)

## Related pathways
Polyketide sugar unit biosynthesis
